Folate transport and metabolism - Thermotoga maritima MSB8
KEGG pathway tma04981
Organism: Thermotoga maritima MSB8 (Prokaryotes > Bacteria > Thermotogota > Thermotoga)
Projected from a reference pathway through KEGG orthologs, so not all of it need apply to this organism.
Class: Organismal Systems > Digestive system

Genes:
TM1641: dihydrofolate reductase [K00287; EC 1.5.1.3]
TM0720: serine hydroxymethyltransferase [K00600; EC 2.1.2.1]
TM0268: 5-methyltetrahydrofolate S-homocysteine methyltransferase [K00548; EC 2.1.1.13]
